# Fructose and mannose metabolism - Xenorhabdus hominickii
KEGG pathway xho00051
Organism: Xenorhabdus hominickii (Prokaryotes > Bacteria > Enterobacteria > Xenorhabdus)
Genes are placed on KEGG's reference pathway by orthology. The organism may not use every step.
Class: Metabolism > Carbohydrate metabolism

[Reactions]
D-Fructose 6-phosphate <=> D-Mannose 6-phosphate. D-Mannose 6-phosphate <=> D-Fructose 6-phosphate (R00772, EC 5.3.1.8). Catalysed by mannose-6-phosphate isomerase: A9255_05530.
D-Fructose => D-Fructose 6-phosphate. ATP + D-Fructose <=> ADP + D-Fructose 6-phosphate (R00760, EC 2.7.1.4). Catalysed by fructokinase: A9255_11780.
D-Fructose 6-phosphate => D-Fructose 1,6-bisphosphate. ATP + D-Fructose 6-phosphate <=> ADP + D-Fructose 1,6-bisphosphate (R00756, EC 2.7.1.11). Catalysed by 6-phosphofructokinase 1: A9255_14820.
D-Fructose 1,6-bisphosphate => D-Fructose 6-phosphate. D-Fructose 1,6-bisphosphate + H2O <=> D-Fructose 6-phosphate + Orthophosphate (R00762, EC 3.1.3.11). Catalysed by fructose-1,6-bisphosphatase I: A9255_13760.
D-Fructose 1,6-bisphosphate <=> D-Glyceraldehyde 3-phosphate. D-Fructose 1,6-bisphosphate <=> Glycerone phosphate + D-Glyceraldehyde 3-phosphate (R01068, EC 4.1.2.13). Catalysed by fructose-bisphosphate aldolase, class II: A9255_20550; fructose-bisphosphate aldolase, class I: A9255_02820.
D-Glyceraldehyde 3-phosphate <=> Glycerone phosphate (R01015, EC 5.3.1.1). Catalysed by triosephosphate isomerase (TIM): A9255_14810.
D-Fructose 1-phosphate <=> Glycerone phosphate + D-Glyceraldehyde (R02568, EC 4.1.2.13). Catalysed by fructose-bisphosphate aldolase, class II: A9255_20550; fructose-bisphosphate aldolase, class I: A9255_02820.
D-Fructose 1-phosphate => D-Fructose 1,6-bisphosphate. ATP + D-Fructose 1-phosphate <=> ADP + D-Fructose 1,6-bisphosphate (R13203, EC 2.7.1.56). Catalysed by 1-phosphofructokinase: A9255_08120.
D-Mannose => D-Mannose 6-phosphate. Protein N(pi)-phospho-L-histidine + D-Mannose <=> Protein histidine + D-Mannose 6-phosphate (R02630, EC 2.7.1.191). Catalysed by mannose PTS system EIIAB component: A9255_07070; mannose PTS system EIIC component: A9255_07075; mannose PTS system EIID component: A9255_07080.
D-Sorbitol <=> D-Fructose. D-Sorbitol + NAD+ <=> D-Fructose + NADH + H+ (R00875, EC 1.1.1.14). Catalysed by L-iditol 2-dehydrogenase: A9255_16745.
L-Fuculose 1-phosphate => (S)-Lactaldehyde + Glycerone phosphate. L-Fuculose 1-phosphate <=> Glycerone phosphate + (S)-Lactaldehyde (R02262, EC 4.1.2.17). Catalysed by L-fuculose-phosphate aldolase: A9255_01270.
D-Mannitol 1-phosphate <=> Mannitol. D-Mannitol 1-phosphate + H2O <=> Mannitol + Orthophosphate (R02167, EC 3.1.3.22). Catalysed by mannitol-1-/sugar-/sorbitol-6-phosphatase: A9255_01735; mannitol-1-/sugar-/sorbitol-6-/2-deoxyglucose-6-phosphatase: A9255_03780.
